# Protein homeostasis > ubiquitin-proteasome system > membrane-associated protein degradation

Organism: Amborella trichopoda
Source: MapMan bin assignment (PLAZA 5.0)

Protein homeostasis > ubiquitin-proteasome system > membrane-associated protein degradation > CDC48-NPL4-UFD1 chaperone complex (8):
ATR0739G099 ATR0706G070 ATR0177G056 ATR0824G087 ATR1132G014 ATR1152G092 ATR0559G265 ATR0824G275

Protein homeostasis > ubiquitin-proteasome system > membrane-associated protein degradation > ER-associated protein degradation (ERAD) (18):
ATR0626G110 ATR0824G076 ATR0559G136 ATR0111G012 ATR0582G144 ATR0705G020 ATR0763G186 ATR0767G116 ATR0752G105 ATR0661G083 ATR0697G021 ATR0171G001 ATR0753G133 ATR0580G066 ATR0743G218 ATR0587G001 ATR0693G422 ATR0733G059

Protein homeostasis > ubiquitin-proteasome system > membrane-associated protein degradation > chloroplast-associated protein degradation (CHLORAD) (2):
ATR0626G053, ATR0697G238

Protein homeostasis > ubiquitin-proteasome system > membrane-associated protein degradation > lipid droplet-associated protein degradation (LDAD) (1):
ATR0772G173

Protein homeostasis > ubiquitin-proteasome system > membrane-associated protein degradation > inner nuclear membrane-associated protein degradation (INMAD) (1):
ATR0059G027

Identifier: 19.2.4
Parent bin: Protein homeostasis > ubiquitin-proteasome system
Child terms with annotated genes: Protein homeostasis > ubiquitin-proteasome system > membrane-associated protein degradation > CDC48-NPL4-UFD1 chaperone complex (8); Protein homeostasis > ubiquitin-proteasome system > membrane-associated protein degradation > ER-associated protein degradation (ERAD) (18); Protein homeostasis > ubiquitin-proteasome system > membrane-associated protein degradation > chloroplast-associated protein degradation (CHLORAD) (2); Protein homeostasis > ubiquitin-proteasome system > membrane-associated protein degradation > lipid droplet-associated protein degradation (LDAD) (1); Protein homeostasis > ubiquitin-proteasome system > membrane-associated protein degradation > inner nuclear membrane-associated protein degradation (INMAD) (1)
